Rpl26-ps1
Organism: Rattus norvegicus (translated from human by orthology)
Evidence: text mining, prediction, high-throughput screens or automatic expansion of pathway diagrams; not curated as such by hand
Identifier: D4AE42

Text-mined or predicted regulation:
- E2f4 regulates transcription of Rpl26-ps1 [HTRIdb, PAZAR, DoRothEA confidence D; PMID 17531812]
- Foxi3 induces transcription of Rpl26-ps1 [ExTRI; PMID 24156278]
- Transcription factors without a cited paper, each regulates transcription of Rpl26-ps1: A0A8I5ZMQ8 [ENCODE-proximal, PAZAR, DoRothEA confidence D]; A6HJD2, Taf1 [ENCODE-proximal]; A6JMJ5 [ENCODE-proximal, HOCOMOCO, JASPAR, ReMap, DoRothEA confidence C]; Ets1, Foxp1, Hnf4a [PAZAR, DoRothEA confidence D]